Organism: Helicobacter winghamensis ATCC BAA-430
Category: Metabolite Pathway / Metabolic
Propagated by homology from SMP0290488

Summary:
The benzoate catabolism pathway is a key metabolic pathway that allows bacteria to utilize benzoate as a carbon source and involves the conversion of benzoate into intermediates that can enter the citric acid cycle. The benABCD operon responsible contains 4 genes benA, benB, benC, benD. The operon is activated by the benM gene which encodes for a transcriptional regulator and is outside of this operon. This operon is activated in the presence of benzoate, which binds to the transcriptional regulator, enhancing its ability to bind the promoter and facilitate RNA polymerase recruitment, thus initiating transcription. benA encodes benzoate 1,2-dioxygenase alpha subunit, which is part of the enzyme complex that catalyzes the initial dioxygenation of benzoate to form catechol which enters the catechil ortho-cleavage pathway and eventually feeds the TCA cycle. benB encodes benzoate 1,2-dioxygenase beta subunit, which works in conjunction with BenA to catalyze the same reaction. benC encodes a reductase that reduces NAD to NADH which is required in the BenAB complex for the dioxygenation reaction to form dihydrodiol. benD encodes cis-1,2-dihydroxycyclohexa-3,5-diene-1-carboxylate dehydrogenase, which converts the intermediate product (dihydrodiol) into catechol. Additionally, the operon is influenced by benK and benP which are also outside of the operon and encode for membrane transporters involved in the uptake of benzoate into the cell.

Proteins:
DNA-directed RNA polymerase

Genes in the diagram:
benA, benB, benC, benD, rpoB

Compounds and other labels in the diagram:
Benzoic acid; Carbon dioxide; Carboxylate; Catechol; cis,cis-Muconic acid; Hydrogen Ion; NAD; NADH; Oxidized ferredoxin; Oxygen; Promoter; Reduced ferredoxin

Pathway: Benzoate Catabolism Pathway (benABCD Operon Activation) (SMP0536663)